Lysine biosynthesis in Elusimicrobiota bacterium

Genome GCA_023213235.1 (Other_Bacteria); 7 of 12 orthologous groups present.

- MetL1, Aspartate kinase (COG0527; EC 2.7.2.4): M0D55_00145 (UPT74226.1, 409 aa)
  L-aspartate + ATP = 4-phospho-L-aspartate + ADP
- Asd, Aspartate-semialdehyde dehydrogenase (COG0136; EC 1.2.1.11): M0D55_19655 (UPT74016.1, 351 aa)
  L-aspartate 4-semialdehyde + phosphate + NADP(+) = 4-phospho-L-aspartate + NADPH + H(+)
- DapA, 4-hydroxy-tetrahydrodipicolinate synthase (COG0329; EC 4.3.3.7): M0D55_20210 (UPT74109.1, 295 aa)
  L-aspartate 4-semialdehyde + pyruvate = (2S,4S)-4-hydroxy-2,3,4,5-tetrahydrodipicolinate + H2O + H(+)
- DapB, 4-hydroxy-tetrahydrodipicolinate reductase (COG0289; EC 1.17.1.8): M0D55_13830 (UPT72977.1, 229 aa)
  (1) (S)-2,3,4,5-tetrahydrodipicolinate + NAD(+) + H2O = (2S,4S)-4-hydroxy-2,3,4,5-tetrahydrodipicolinate + NADH + H(+). (2) (S)-2,3,4,5-tetrahydrodipicolinate + NADP(+) + H2O = (2S,4S)-4-hydroxy-2,3,4,5-tetrahydrodipicolinate + NADPH + H(+)
- DapF, Diaminopimelate epimerase (COG0253; EC 5.1.1.7): M0D55_20215 (UPT74110.1, 574 aa)
  (2S,6S)-2,6-diaminopimelate = meso-2,6-diaminopimelate
- LysX, LysW-2-aminoadipate ligase (COG0189; EC 6.3.2.43): M0D55_15465 (UPT73268.1, 141 aa), M0D55_15470 (UPT73269.1, 133 aa), M0D55_19995 (UPT74073.1, 253 aa)
  [amino-group carrier protein]-C-terminal-L-glutamate + L-2-aminoadipate + ATP = [amino-group carrier protein]-C-terminal-N-(1,4-dicarboxybutan-1-yl)-L-glutamine + ADP + phosphate + H(+)
- Saccharopine reductase, EC 1.5.1.10 (COG1748): M0D55_15725 (UPT73312.1, 402 aa)
Not found in this genome: DapD (COG2171), AbgB (COG1473), LysA (COG0019), ARO8 (COG1167), Lys2b (COG3320)
